# Alanine, aspartate and glutamate metabolism - Aeromonas oralensis
KEGG pathway aoj00250
Organism: Aeromonas oralensis (Prokaryotes > Bacteria > other Gammaproteobacteria > Aeromonas)
Projected from a reference pathway through KEGG orthologs, so not all of it need apply to this organism.
Only part of this genome's gene assignments is listed here.
Class: Metabolism > Amino acid metabolism

## GABA (gamma-Aminobutyrate) shunt (module M00027, partly present)
1. L-Glutamate => 4-Aminobutanoate. Reaction R00261.
2. 4-Aminobutanoate <=> Succinate semialdehyde. 4-Aminobutanoate + 2-Oxoglutarate <=> Succinate semialdehyde + L-Glutamate (R01648, EC 2.6.1.19). Catalysed by 4-aminobutyrate aminotransferase / (S)-3-amino-2-methylpropionate transaminase / 5-aminovalerate transaminase: gabT (ACPDZI_15345).
3. Succinate semialdehyde => Succinate. Succinate semialdehyde + NAD+ + H2O <=> Succinate + NADH + H+ (R00713, EC 1.2.1.16). Catalysed by succinate-semialdehyde dehydrogenase / glutarate-semialdehyde dehydrogenase: ACPDZI_15340. Alternatively: Succinate semialdehyde + NADP+ + H2O <=> Succinate + NADPH + H+ (R00714, EC 1.2.1.16, 1.2.1.79). Catalysed by succinate-semialdehyde dehydrogenase / glutarate-semialdehyde dehydrogenase: ACPDZI_15340.

## Further reactions
* L-Glutamate <=> Ammonia + 2-Oxoglutarate. L-Glutamate + NADP+ + H2O <=> 2-Oxoglutarate + Ammonia + NADPH + H+ (R00248, EC 1.4.1.13, 1.4.1.4). Catalysed by glutamate dehydrogenase (NADP+): gdhA (ACPDZI_23370); glutamate synthase (NADPH) large chain: gltB (ACPDZI_13935).
* L-Glutamine + 2-Oxoglutarate => L-Glutamate. 2 L-Glutamate + NADP+ <=> L-Glutamine + 2-Oxoglutarate + NADPH + H+ (R00114, EC 1.4.1.13). Catalysed by glutamate synthase (NADPH) large chain: gltB.
* L-Glutamine => Ammonia + L-Glutamate. L-Glutamine + H2O <=> L-Glutamate + Ammonia (R00256, EC 6.3.5.5). Catalysed by carbamoyl-phosphate synthase large subunit: carB (ACPDZI_14050); carbamoyl-phosphate synthase small subunit: carA (ACPDZI_14055).
* L-Glutamine => Carbamoyl phosphate. 2 ATP + L-Glutamine + HCO3- + H2O <=> 2 ADP + Orthophosphate + L-Glutamate + Carbamoyl phosphate (R00575, EC 6.3.5.5). Catalysed by carbamoyl-phosphate synthase large subunit: carB; carbamoyl-phosphate synthase small subunit: carA.
* L-Glutamine => D-Glucosamine 6-phosphate. L-Glutamine + D-Fructose 6-phosphate <=> L-Glutamate + D-Glucosamine 6-phosphate (R00768, EC 2.6.1.16). Catalysed by glutamine---fructose-6-phosphate transaminase (isomerizing): glmS (ACPDZI_22775).
* L-Glutamine => 5-Phosphoribosylamine. 5-Phosphoribosylamine + Diphosphate + L-Glutamate <=> L-Glutamine + 5-Phospho-alpha-D-ribose 1-diphosphate + H2O (R01072, EC 2.4.2.14). Catalysed by amidophosphoribosyltransferase: purF (ACPDZI_09440).
* (S)-1-Pyrroline-5-carboxylate <=> L-Glutamate. (S)-1-Pyrroline-5-carboxylate + NAD+ + 2 H2O <=> L-Glutamate + NADH + H+ (R00707, EC 1.2.1.88). Catalysed by RHH-type transcriptional regulator, proline utilization regulon repressor / proline dehydrogenase / delta 1-pyrroline-5-carboxylate dehydrogenase: putA (ACPDZI_03635).
* (S)-1-Pyrroline-5-carboxylate <=> L-Glutamate. (S)-1-Pyrroline-5-carboxylate + NADP+ + 2 H2O <=> L-Glutamate + NADPH + H+ (R00708, EC 1.2.1.88). Catalysed by RHH-type transcriptional regulator, proline utilization regulon repressor / proline dehydrogenase / delta 1-pyrroline-5-carboxylate dehydrogenase: putA.
* L-Alanine <=> Pyruvate. L-Alanine + 2-Oxoglutarate <=> Pyruvate + L-Glutamate (R00258, EC 2.6.1.2). Catalysed by alanine-synthesizing transaminase: ACPDZI_13330.
* Pyruvate => L-Alanine. L-Alanine + NAD+ + H2O <=> Pyruvate + Ammonia + NADH + H+ (R00396, EC 1.4.1.1). Catalysed by alanine dehydrogenase: ald (ACPDZI_00540).
* L-Aspartate => L-Asparagine. ATP + L-Aspartate + Ammonia <=> AMP + Diphosphate + L-Asparagine (R00483, EC 6.3.1.1). Catalysed by aspartate--ammonia ligase: asnA (ACPDZI_21195).
* L-Asparagine => L-Aspartate. L-Asparagine + H2O <=> L-Aspartate + Ammonia (R00485, EC 3.5.1.1). Catalysed by L-asparaginase: ansA (ACPDZI_17290), ansB (ACPDZI_19740).
* L-Aspartate => Fumarate. L-Aspartate <=> Fumarate + Ammonia (R00490, EC 4.3.1.1). Catalysed by aspartate ammonia-lyase: aspA (ACPDZI_04085).
* L-Aspartate <=> L-Asparagine. ATP + L-Aspartate + L-Glutamine + H2O <=> AMP + Diphosphate + L-Asparagine + L-Glutamate (R00578, EC 6.3.5.4). Catalysed by asparagine synthase (glutamine-hydrolysing): asnB (ACPDZI_13480).
* N6-(1,2-Dicarboxyethyl)-AMP => Fumarate. N6-(1,2-Dicarboxyethyl)-AMP <=> Fumarate + AMP (R01083, EC 4.3.2.2). Catalysed by adenylosuccinate lyase: purB (ACPDZI_06830).
* L-Aspartate => N-Carbamoyl-L-aspartate. Carbamoyl phosphate + L-Aspartate <=> Orthophosphate + N-Carbamoyl-L-aspartate (R01397, EC 2.1.3.2). Catalysed by aspartate carbamoyltransferase catalytic subunit: pyrB (ACPDZI_21295); aspartate carbamoyltransferase regulatory subunit: pyrI (ACPDZI_21300).
* L-Aspartate => N-(L-Arginino)succinate. ATP + L-Citrulline + L-Aspartate <=> AMP + Diphosphate + N-(L-Arginino)succinate (R01954, EC 6.3.4.5). Catalysed by argininosuccinate synthase: ACPDZI_02360.
* N-(L-Arginino)succinate => Fumarate. N-(L-Arginino)succinate <=> Fumarate + L-Arginine (R01086, EC 4.3.2.1). Catalysed by argininosuccinate lyase: argH (ACPDZI_02365).
